Pathway: RNA polymerase - Shewanella psychrotolerans
KEGG pathway spsj03020
Organism: Shewanella psychrotolerans (Prokaryotes > Bacteria > other Gammaproteobacteria > Shewanella)
Projected from a reference pathway through KEGG orthologs, so not all of it need apply to this organism.
Only part of this genome's gene assignments is listed here.
Class: Genetic Information Processing > Transcription

Genes:
  rpoA (K0I62_00885): DNA-directed RNA polymerase subunit alpha [K03040; EC 2.7.7.6]
  rpoB (K0I62_00725): DNA-directed RNA polymerase subunit beta [K03043; EC 2.7.7.6]
  rpoC (K0I62_00730): DNA-directed RNA polymerase subunit beta' [K03046; EC 2.7.7.6]
  rpoZ (K0I62_01670): DNA-directed RNA polymerase subunit omega [K03060; EC 2.7.7.6]
